Entner-Doudoroff pathway in Duncaniella sp. C9

Genome GCF_004803935.1 (Bacteroidota); 1 of 1 orthologous groups present.

- Eda, 2-keto-3-deoxy-6-phosphogluconate aldolase (COG0800; EC 4.1.2.14): E7745_RS02530 (WP_107032762.1, 222 aa)
  2-dehydro-3-deoxy-6-phospho-D-gluconate = D-glyceraldehyde 3-phosphate + pyruvate
